Peptidoglycan biosynthesis in Nostocoides japonicum T1-X7

Class: Cell wall biogenesis. Proteins placed by automatic annotation (unreviewed entries).

Member: D-alanine--D-alanine ligase (EC 6.3.2.4). Genes: ddl (BN12_2960001, A0A077M2J3)
  2 D-alanine + ATP = D-alanyl-D-alanine + ADP + phosphate + H(+) [RHEA:11224]
Member: UDP-N-acetylmuramate dehydrogenase (EC 1.3.1.98). Genes: murB (BN12_1870007, A0A077LUS5)
  UDP-N-acetyl-alpha-D-muramate + NADP(+) = UDP-N-acetyl-3-O-(1-carboxyvinyl)-alpha-D-glucosamine + NADPH + H(+) [RHEA:12248]
Member: glutamate racemase (EC 5.1.1.3). Genes: racE (BN12_340011, A0A077LYR3)
  L-glutamate = D-glutamate [RHEA:12813]
Member: UDP-N-acetylmuramoyl-L-alanine--D-glutamate ligase (EC 6.3.2.9). Genes: murD (BN12_750006, A0A077M1A3)
  UDP-N-acetyl-alpha-D-muramoyl-L-alanine + D-glutamate + ATP = UDP-N-acetyl-alpha-D-muramoyl-L-alanyl-D-glutamate + ADP + phosphate + H(+) [RHEA:16429]
Member: UDP-N-acetylmuramate--L-alanine ligase (EC 6.3.2.8). Genes: murC (BN12_750003, A0A077M7R9)
  UDP-N-acetyl-alpha-D-muramate + L-alanine + ATP = UDP-N-acetyl-alpha-D-muramoyl-L-alanine + ADP + phosphate + H(+) [RHEA:23372]
Member: UDP-N-acetylmuramoyl-L-alanyl-D-glutamate--2,6-diaminopimelate ligase (EC 6.3.2.13). Genes: murE (BN12_750009, A0A077M2U3)
  UDP-N-acetyl-alpha-D-muramoyl-L-alanyl-D-glutamate + meso-2,6-diaminopimelate + ATP = UDP-N-acetyl-alpha-D-muramoyl-L-alanyl-gamma-D-glutamyl-meso-2,6-diaminopimelate + ADP + phosphate + H(+) [RHEA:23676]
Member: UDP-N-acetylmuramoyl-tripeptide--D-alanyl-D-alanine ligase (EC 6.3.2.10). Genes: murF (BN12_750008, A0A077M7S8)
  D-alanyl-D-alanine + UDP-N-acetyl-alpha-D-muramoyl-L-alanyl-gamma-D-glutamyl-meso-2,6-diaminopimelate + ATP = UDP-N-acetyl-alpha-D-muramoyl-L-alanyl-gamma-D-glutamyl-meso-2,6-diaminopimeloyl-D-alanyl-D-alanine + ADP + phosphate + H(+) [RHEA:28374]
Member: phospho-N-acetylmuramoyl-pentapeptide-transferase (EC 2.7.8.13). Genes: mraY (BN12_750007, A0A077M7L3)
  UDP-N-acetyl-alpha-D-muramoyl-L-alanyl-gamma-D-glutamyl-meso-2,6-diaminopimeloyl-D-alanyl-D-alanine + di-trans,octa-cis-undecaprenyl phosphate = di-trans,octa-cis-undecaprenyl diphospho-N-acetyl-alpha-D-muramoyl-L-alanyl-D-glutamyl-meso-2,6-diaminopimeloyl-D-alanyl-D-alanine + UMP [RHEA:28386]
Member: undecaprenyldiphospho-muramoylpentapeptide beta-N-acetylglucosaminyltransferase (EC 2.4.1.227). Genes: murG (BN12_750004, A0A077M2T4)
  di-trans,octa-cis-undecaprenyl diphospho-N-acetyl-alpha-D-muramoyl-L-alanyl-D-glutamyl-meso-2,6-diaminopimeloyl-D-alanyl-D-alanine + UDP-N-acetyl-alpha-D-glucosamine = di-trans,octa-cis-undecaprenyl diphospho-[N-acetyl-alpha-D-glucosaminyl-(1->4)]-N-acetyl-alpha-D-muramoyl-L-alanyl-D-glutamyl-meso-2,6-diaminopimeloyl-D-alanyl-D-alanine + UDP + H(+) [RHEA:31227]
Member: lipid II isoglutaminyl synthase (glutamine-hydrolyzing) (EC 6.3.5.13); glutaminase (EC 3.5.1.2). Genes: gatD (BN12_3110010, A0A077M368)
  beta-D-GlcNAc-(1->4)-Mur2Ac(oyl-L-Ala-gamma-D-Glu-L-Lys-D-Ala-D-Ala)-di-trans,octa-cis-undecaprenyl diphosphate + L-glutamine + ATP + H2O = beta-D-GlcNAc-(1->4)-Mur2Ac(oyl-L-Ala-D-isoglutaminyl-L-Lys-D-Ala-D-Ala)-di-trans,octa-cis-undecaprenyl diphosphate + L-glutamate + ADP + phosphate + H(+) [RHEA:57928]
  L-glutamine + H2O = L-glutamate + NH4(+) [RHEA:15889]
Member: lipid II isoglutaminyl synthase (glutamine-hydrolyzing) (EC 6.3.5.13). Genes: murT (BN12_3110009, A0A077LXL9)
  beta-D-GlcNAc-(1->4)-Mur2Ac(oyl-L-Ala-gamma-D-Glu-L-Lys-D-Ala-D-Ala)-di-trans,octa-cis-undecaprenyl diphosphate + L-glutamine + ATP + H2O = beta-D-GlcNAc-(1->4)-Mur2Ac(oyl-L-Ala-D-isoglutaminyl-L-Lys-D-Ala-D-Ala)-di-trans,octa-cis-undecaprenyl diphosphate + L-glutamate + ADP + phosphate + H(+) [RHEA:57928]
  beta-D-GlcNAc-(1->4)-Mur2Ac(oyl-L-Ala-gamma-D-Glu-L-Lys-D-Ala-D-Ala)-di-trans,octa-cis-undecaprenyl diphosphate + ATP = beta-D-GlcNAc-(1->4)-Mur2Ac(oyl-L-Ala-gamma-D-O-P-Glu-L-Lys-D-Ala-D-Ala)-di-trans,octa-cis-undecaprenyl diphosphate + ADP [RHEA:59488]
  beta-D-GlcNAc-(1->4)-Mur2Ac(oyl-L-Ala-gamma-D-O-P-Glu-L-Lys-D-Ala-D-Ala)-di-trans,octa-cis-undecaprenyl diphosphate + NH4(+) = beta-D-GlcNAc-(1->4)-Mur2Ac(oyl-L-Ala-D-isoglutaminyl-L-Lys-D-Ala-D-Ala)-di-trans,octa-cis-undecaprenyl diphosphate + phosphate + H(+) [RHEA:57932]
Other members. Genes: BN12_250018 (A0A077LYV7), BN12_1740002 (A0A077LZ34), BN12_760016 (A0A077M4Y6)
